# Viral life cycle - HIV-1 - Enterococcus faecium Aus0085
KEGG pathway efau03250
Organism: Enterococcus faecium Aus0085 (Prokaryotes > Bacteria > Bacilli > Enterococcus)
The steps and any description are KEGG's general ones. This genome's genes are matched to them by orthology.
Class: Genetic Information Processing > Information processing in viruses

Genes:
  EFAU085_01321: peptidyl-prolyl cis-trans isomerase, cyclophilin-type [K03767; EC 5.2.1.8]
